Pentose and glucuronate interconversion in Vibrio viridaestus

Class: Carbohydrate metabolism. Proteins placed by automatic annotation (unreviewed entries).

Member: glucuronate isomerase (EC 5.3.1.12). Genes: uxaC (EES38_02875, A0A3N9TMB9)
  aldehydo-D-galacturonate = keto-D-tagaturonate [RHEA:27702]
  D-glucuronate = D-fructuronate [RHEA:13049]
